Organism: Pseudoxanthomonas composti. Proteins placed by automatic annotation (unreviewed entries).

Sub-pathway: dUMP from dCTP (dUTP route)
Step 1 of 2: dCTP deaminase (EC 3.5.4.13). Genes: dcd (EPA99_10510, A0A4Q1JUS3)
  dCTP + H2O + H(+) = dUTP + NH4(+) [RHEA:22680]
Step 2 of 2: dUTP diphosphatase (EC 3.6.1.23). Genes: dut (EPA99_16950, A0A4Q1JRE9)
  dUTP + H2O = dUMP + diphosphate + H(+) [RHEA:10248]

Pathway: dUMP biosynthesis (pyrimidine metabolism) in Pseudoxanthomonas composti.
